LOC104811230 targets
Tarenaya hassleriana, PlantRegMap

Product: probable WRKY transcription factor 50
Method: promoter motif matches that lie in conserved elements or pass the FunTFBS conservation filter

Targets with a functional binding site (FunTFBS) (62):
LOC104798338, LOC104798703, LOC104799749, LOC104800656, LOC104800734, LOC104800934, LOC104802013, LOC104802748, LOC104803051, LOC104803135, LOC104803899, LOC104804183, LOC104805855, LOC104805886, LOC104806198, LOC104806427, LOC104806542, LOC104806778, LOC104807152, LOC104807509, LOC104809901, LOC104810031, LOC104810321, LOC104813570, LOC104813700,
LOC104814530, LOC104814809, LOC104816725, LOC104816757, LOC104816786, LOC104816837, LOC104816970, LOC104817195, LOC104817404, LOC104817835, LOC104818667, LOC104819015, LOC104819822, LOC104821244, LOC104821464, LOC104821738, LOC104821856, LOC104822948, LOC104823259, LOC104823513, LOC104824121, LOC104824279, LOC104824329, LOC104824587, LOC104825046,
LOC104825241, LOC104825838, LOC104825841, LOC104825889, LOC104825972, LOC104825974, LOC104826433, LOC104826586, LOC104826656, LOC104826859, LOC104827555, LOC104827748

Targets with a motif in a conserved element (120):
LOC104824621 LOC104809217 LOC104807660 LOC104808693 LOC104821417 LOC104811444 LOC104825633 LOC104810820 LOC104819775 LOC104799438 LOC104803236 LOC104800644 LOC104812322 LOC104813443 LOC104815949 LOC104811721 LOC104799911 LOC104805180 LOC104820847 LOC104809334 LOC104800618 LOC104807052 LOC104821628 LOC104803072 LOC104806105
TRNAP-UGG LOC104822404 LOC104802698 LOC104810104 LOC104819738 LOC104823990 LOC104799912 LOC104813009 LOC104825154 LOC104799284 LOC104823362 LOC104806607 LOC104818033 LOC104811273 LOC104825645 LOC104805445 LOC104811973 LOC104810783 LOC104806737 LOC104815769 LOC104820335 LOC104807171 LOC104810458 LOC104814335 LOC104812579
LOC104800998 LOC104802367 LOC104801372 LOC104817980 LOC104805213 LOC104811040 LOC104808499 LOC104810740 LOC104807597 LOC104808059 LOC104824948 LOC104813168 LOC104824159 LOC104805432 LOC104812050 LOC104803262 LOC104806662 LOC104826413 LOC104818855 LOC104800092 LOC104802783 LOC104817524 LOC104812056 LOC104821239 LOC104825852
LOC104813087 LOC104815175 LOC104799605 LOC104824506 LOC104820342 LOC104824248 LOC104818575 LOC104817431 LOC104816275 LOC104826181 LOC104822424 LOC104803948 LOC104800862 LOC104826330 LOC104816530 LOC104802836 LOC104801482 LOC104826284 LOC104805226 LOC104817468 LOC104817433 LOC104804149 LOC104803579 LOC104826182 LOC104813007
LOC104803324 LOC104803622 LOC104820824 LOC104824160 LOC104820494 LOC104802435 LOC104817423 LOC104822103 LOC104804895 LOC104816684 LOC104806473 LOC104812837 LOC104811909 LOC104800657 LOC104820848 LOC104819336 LOC104803811 LOC104827085 LOC104823491 LOC104800138
